Organism: Zea mays CML333
Source: MaizeGDB_E2P2_CML333 E2P2 pathway table (computationally predicted pathway/genome database)

Reactions in order:
1. D-myo-inositol (1,4,5)-trisphosphate + ATP => H+ + D-myo-inositol (1,3,4,5)-tetrakisphosphate + ADP (EC 2.7.1.127)
   no enzyme is linked to this step in the database
   follows step 2
2. D-myo-inositol (1,3,4,5)-tetrakisphosphate + H2O => D-myo-inositol (1,4,5)-trisphosphate + phosphate (EC 3.1.3.62)
   enzyme: multiple inositol-polyphosphate phosphatase, encoded by Zm00026ab062480
3. D-myo-inositol (1,3,4,5)-tetrakisphosphate + H2O => D-myo-inositol (1,3,4)-trisphosphate + phosphate (EC 3.1.3.56)
   enzyme: inositol-polyphosphate 5-phosphatase, encoded by Zm00026ab102150, Zm00026ab297170, Zm00026ab310340, Zm00026ab321300
   follows step 1

Genes (5): Zm00026ab062480, Zm00026ab102150, Zm00026ab297170, Zm00026ab310340, Zm00026ab321300

The pathway described above is: D-myo-inositol (1,3,4)-trisphosphate biosynthesis

Identifier: PWY-6364
Pathway class: Cyclitol Biosynthesis
Linked pathways: D-myo-inositol (1,4,5)-trisphosphate -> D-myo-inositol (1,4,5)-trisphosphate biosynthesis
Evidence in the reference record: computational

Summary (from the reference record of this pathway):
D-myo-inositol (1,4,5)-trisphosphate is a secondary messenger molecule used in signal transduction and lipid signaling in eukaryotic cells. It mediates the biological response of a large number of hormones and neurotransmitters in target cells by regulating calcium release from intracellular stores. D-myo-inositol (1,4,5)-trisphosphate is synthesized by hydrolysis of phosphatidylinositol 4,5-bisphosphate (PIP2), a phospholipid that is located in the plasma membrane, by the action of phospholipase C, as described in D-myo-inositol (1,4,5)-trisphosphate biosynthesis. Once formed, the levels of D-myo-inositol (1,4,5)-trisphosphate are tightly regulated by two mechanisms. In the first mechanism the compound is dephosphorylated to D-myo-inositol (1,4)-bisphosphate [PMID 6285891, 6095097], initiating a pathway that recycles the inositol moiety to the plasma membrane as posphatidylinositols (see D-myo-inositol (1,4,5)-trisphosphate degradation). In the second mechanism, which is described here, D-myo-inositol (1,4,5)-trisphosphate is phosphorylated by inositol 1,4,5-trisphosphate 3-kinase to D-myo-inositol (1,3,4,5)-tetrakisphosphate. This compound has been suggested to have roles in controlling calcium homeostasis, transferring calcium between intracellular stores, and/or regulating calcium entry across the plasma membrane [PMID 1659392]. It may also play a role in regulating cross-talk between the calcium and other signaling pathways. A D-myo-inositol (1,3,4,5)-tetrakisphosphate-binding protein has been identified that can stimulate the GTPase activity of the ras and rap small GTP binding proteins [PMID 7637787, 9038348]. In fungi and in plants D-myo-inositol (1,3,4,5)-tetrakisphosphate is phosphorylated further to D-myo-inositol 1,3,4,5,6-pentakisphosphate and eventually 1D-myo-inositol 1,2,3,4,5,6-hexakisphosphate [PMID 2550825, 2548474], as described in 1D-myo-inositol hexakisphosphate biosynthesis I (from Ins(1,4,5)P3). However, in mammals D-myo-inositol (1,3,4,5)-tetrakisphosphate is cleaved to D-myo-inositol (1,3,4)-trisphosphate [PMID 3010126], and synthesis of 1D-myo-inositol 1,2,3,4,5,6-hexakisphosphate proceeds from there, as described in 1D-myo-inositol hexakisphosphate biosynthesis II (mammalian). D-myo-inositol (1,3,4)-trisphosphate also acts as a link between the degree and duration of receptor-dependent phospholipase C activation (expressed as levels of D-myo-inositol (1,4,5)-trisphosphate and thus D-myo-inositol (1,3,4)-trisphosphate) and the generation of other second messenger compounds such as D-myo-inositol (1,4,5,6)-tetrakisphosphate and D-myo-inositol (3,4,5,6)-tetrakisphosphate (see D-myo-inositol (1,4,5,6)-tetrakisphosphate biosynthesis and D-myo-inositol (3,4,5,6)-tetrakisphosphate biosynthesis).
